Carnitine metabolism in Streptomyces paromomycinus

Class: Amine and polyamine metabolism. Proteins placed by automatic annotation (unreviewed entries).

Member: carnitine 3-dehydrogenase (EC 1.1.1.108). Genes: lcdH (GKJPGBOP_00999, A0A401VWC2)
  carnitine + NAD(+) = 3-dehydrocarnitine + NADH + H(+) [RHEA:19265]
